A KEGG organism pathway
Organism: Massilia oculi (Prokaryotes > Bacteria > Betaproteobacteria > Massilia)
Derived from the reference map by orthology, which does not show that the pathway is active here.

Reaction sequence 1
1. Nicotinate => 6-Hydroxynicotinate. Nicotinate + H2O + 2 Ferricytochrome <=> 6-Hydroxynicotinate + 2 Ferrocytochrome + 2 H+ (R09473, EC 1.17.2.1). Catalysed by nicotinate dehydrogenase subunit A: DIR46_21140, DIR46_18540; nicotinate dehydrogenase subunit B: DIR46_21135, DIR46_21165, DIR46_18535.
2. 6-Hydroxynicotinate => 2,5-Dihydroxypyridine. 6-Hydroxynicotinate + NADH + Oxygen + H+ <=> 2,5-Dihydroxypyridine + NAD+ + CO2 + H2O (R08764, EC 1.14.13.114). Catalysed by 6-hydroxynicotinate 3-monooxygenase: DIR46_21185.
3. 2,5-Dihydroxypyridine => N-Formylmaleamic acid. 2,5-Dihydroxypyridine + Oxygen <=> N-Formylmaleamic acid (R09125, EC 1.13.11.9). Catalysed by 2,5-dihydroxypyridine 5,6-dioxygenase: DIR46_21155.
4. N-Formylmaleamic acid => Maleamate. N-Formylmaleamic acid + H2O <=> Maleamate + Formate (R09126, EC 3.5.1.106). Catalysed by N-formylmaleamate deformylase: DIR46_21150.
5. Maleamate => Maleic acid. Maleic acid + Ammonia <=> Maleamate + H2O (R03540, EC 3.5.1.107). Catalysed by maleamate amidohydrolase: DIR46_21160.
6. Maleic acid <=> Fumarate (R01087, EC 5.2.1.1). Catalysed by maleate isomerase: DIR46_21145.

Reaction sequence 2 (genes listed for only part of it)
1. L-Aspartate => Iminoaspartate. L-Aspartate + Oxygen <=> Iminoaspartate + Hydrogen peroxide (R00481, EC 1.4.3.16). Catalysed by L-aspartate oxidase: DIR46_25960.
2. Iminoaspartate => Quinolinate. Quinolinate + 2 H2O + Orthophosphate <=> Iminoaspartate + Glycerone phosphate (R04292, EC 2.5.1.72). Catalysed by quinolinate synthase: DIR46_25930.
3. Quinolinate => Nicotinate D-ribonucleotide. Reaction R03348. No gene is listed for this step.
4. Nicotinate D-ribonucleotide <=> Deamino-NAD+. ATP + Nicotinate D-ribonucleotide <=> Diphosphate + Deamino-NAD+ (R03005, EC 2.7.7.18). Catalysed by nicotinate-nucleotide adenylyltransferase: DIR46_17935.
5. Deamino-NAD+ => NAD+. ATP + Deamino-NAD+ + L-Glutamine + H2O <=> AMP + Diphosphate + NAD+ + L-Glutamate (R00257, EC 6.3.5.1). Catalysed by NAD+ synthase (glutamine-hydrolysing): DIR46_04265.

Further reactions
* Succinate semialdehyde => Succinate. Succinate semialdehyde + NAD+ + H2O <=> Succinate + NADH + H+ (R00713, EC 1.2.1.16). Catalysed by succinate-semialdehyde dehydrogenase / glutarate-semialdehyde dehydrogenase: DIR46_15970, DIR46_24605.
* Succinate semialdehyde => Succinate. Succinate semialdehyde + NADP+ + H2O <=> Succinate + NADPH + H+ (R00714, EC 1.2.1.16, 1.2.1.79). Catalysed by succinate-semialdehyde dehydrogenase / glutarate-semialdehyde dehydrogenase: DIR46_15970, DIR46_24605.
* Nicotinate D-ribonucleotide <=> Nicotinate. Nicotinate D-ribonucleotide + Diphosphate + ADP + Orthophosphate <=> Nicotinate + 5-Phospho-alpha-D-ribose 1-diphosphate + ATP + H2O + H+ (R01724, EC 6.3.4.21). Catalysed by nicotinate phosphoribosyltransferase: pncB (DIR46_23615).
* Nicotinate D-ribonucleotide => Nicotinate D-ribonucleoside. Nicotinate D-ribonucleotide + H2O <=> Nicotinate D-ribonucleoside + Orthophosphate (R03346, EC 3.1.3.5). Catalysed by 5'-nucleotidase: DIR46_01855, DIR46_08700; 5'/3'-nucleotidase: DIR46_20905.
* Nicotinate D-ribonucleoside <=> Nicotinate. Nicotinate D-ribonucleoside + Orthophosphate <=> Nicotinate + alpha-D-Ribose 1-phosphate + H+ (R02295, EC 2.4.2.1). Catalysed by purine-nucleoside phosphorylase: DIR46_08580.
* Deamino-NAD+ => Nicotinate D-ribonucleotide. Deamino-NAD+ + H2O <=> AMP + Nicotinate D-ribonucleotide (R03004, EC 3.6.1.22). Catalysed by NAD+ diphosphatase: DIR46_14805.
* Nicotinamide => Nicotinate. Nicotinamide + H2O <=> Nicotinate + Ammonia (R01268, EC 3.5.1.19). Catalysed by nicotinamidase/pyrazinamidase: DIR46_01340.
* NAD+ => Nicotinamide D-ribonucleotide. NAD+ + H2O <=> AMP + Nicotinamide D-ribonucleotide (R00103, EC 3.6.1.22). Catalysed by NAD+ diphosphatase: DIR46_14805.
* Nicotinamide D-ribonucleotide <=> NAD+. ATP + Nicotinamide D-ribonucleotide <=> Diphosphate + NAD+ (R00137, EC 2.7.7.18). Catalysed by nicotinate-nucleotide adenylyltransferase: DIR46_17935.
* NAD+ => NADP+. ATP + NAD+ <=> ADP + NADP+ (R00104, EC 2.7.1.23). Catalysed by NAD+ kinase: DIR46_15925.
* NAD+ <=> NADP+. NADPH + NAD+ + H+ <=> NADP+ + NADH + H+ (R13176, EC 7.1.1.1). Catalysed by proton-translocating NAD(P)+ transhydrogenase subunit alpha: DIR46_15540, DIR46_15545; proton-translocating NAD(P)+ transhydrogenase subunit beta: DIR46_15550.
* Nicotinamide D-ribonucleotide => Nicotinate D-ribonucleotide. Nicotinamide D-ribonucleotide + H2O <=> Nicotinate D-ribonucleotide + Ammonia (R02322, EC 3.5.1.42). Catalysed by nicotinamide-nucleotide amidase: DIR46_16305.
* Nicotinamide D-ribonucleotide => Nicotinamide-beta-riboside. Nicotinamide D-ribonucleotide + H2O <=> Nicotinamide-beta-riboside + Orthophosphate (R02323, EC 3.1.3.5). Catalysed by 5'-nucleotidase: DIR46_01855, DIR46_08700; 5'/3'-nucleotidase: DIR46_20905.
* Nicotinamide-beta-riboside <=> Nicotinamide. Nicotinamide-beta-riboside + Orthophosphate <=> Nicotinamide + alpha-D-Ribose 1-phosphate (R02294, EC 2.4.2.1). Catalysed by purine-nucleoside phosphorylase: DIR46_08580.

This pathway is Nicotinate and nicotinamide metabolism - Massilia oculi.
KEGG pathway mtim00760
Class: Metabolism > Metabolism of cofactors and vitamins

Modules complete in this genome
* Nicotinate degradation, nicotinate => fumarate (M00622)
